Cell cycle organisation > cytokinesis > phragmoplast disassembly > NACK-PQR signalling pathway > MAPK-kinase (NQK/ANQ)
Eragrostis curvula, MapMan bin assignment (PLAZA 5.0)

Identifier: 13.4.4.1.3
Parent bin: Cell cycle organisation > cytokinesis > phragmoplast disassembly > NACK-PQR signalling pathway

Genes assigned to this bin (4):
EJB05_53552, EJB05_34336, EJB05_17147, EJB05_46250
